L-histidine degradation into L-glutamate in Phyllobacterium phragmitis

Class: Amino-acid degradation. Proteins placed by automatic annotation (unreviewed entries).

Sub-pathway: N-formimidoyl-L-glutamate from L-histidine
Step 1 of 3: histidine ammonia-lyase (EC 4.3.1.3). Genes: hutH (C5748_15620, A0A2S9IPS7)
  L-histidine = trans-urocanate + NH4(+) [RHEA:21232]
Step 2 of 3: urocanate hydratase (EC 4.2.1.49). Genes: hutU (C5748_15630, A0A2S9IPU3)
  4-imidazolone-5-propanoate = trans-urocanate + H2O [RHEA:13101]
Step 3 of 3: imidazolonepropionase (EC 3.5.2.7). Genes: hutI (C5748_15615, A0A2S9IQ07)
  4-imidazolone-5-propanoate + H2O = N-formimidoyl-L-glutamate [RHEA:23660]
